One subsystem of 223184.29 (emmamglass/ProbioticsAndWomensHealth), a genome-scale metabolic model of Kocuria marina: 9 reactions and 15 genes.
The model file names no subsystems; reactions are grouped by the subsystem or pathway that their identifiers have in BiGG, VMH, KEGG or MetaCyc, so a group may be only a fragment of its pathway.
Gene identifiers with a prefix, such as kii:KocCE7_08160, appear to be sequence matches in KEGG and can belong to other species.

1. (2S,3R)-3-Hydroxybutane-1,2,3-tricarboxylate pyruvate-lyase, EC 4.1.3.30
   Methylisocitrate ⇌ Pyruvate + Succinate  (cytosol)
   Genes: kii:KocCE7_08160

2. ATP:propanoate phosphotransferase, EC 2.7.2.1, 2.7.2.15
   Propionate + ATP ⇌ Propionyl phosphate + ADP  (cytosol)
   Genes: kod:HBK84_00820

3. PTAALT-RXN, EC 2.3.1.-, 2.3.1.222, 2.3.1.8
   Phosphate + Propionyl-CoA ⇌ CoA + Propionyl phosphate  (cytosol)
   Genes: kod:HBK84_00825

4. ATP:propanoate adenyltransferase, EC 6.2.1.1, 6.2.1.17
   ATP + Propionate → Propionyladenylate + PPi  (cytosol)
   Genes: mlu:Mlut_02890 or lok:Loa_02491 or azz:DEW08_02685 or kod:HBK84_01410 or kod:HBK84_01025 or kod:HBK84_02445 or kod:HBK84_08140 or mrb:Mrub_1301

5. Propionyladenylate:Coa Propionyltransferase, EC 6.2.1.1, 6.2.1.17
   CoA + Propionyladenylate ⇌ AMP + H+ + Propionyl-CoA  (cytosol)
   Genes: mlu:Mlut_02890 or lok:Loa_02491 or azz:DEW08_02685 or kod:HBK84_01410 or kod:HBK84_01025 or kod:HBK84_02445 or kod:HBK84_08140 or mrb:Mrub_1301

6. Propanoate:CoA ligase (ADP-forming), EC 6.2.1.13
   Propionate + ATP + CoA ⇌ ADP + Phosphate + Propionyl-CoA  (cytosol)
   Genes: mez:Mtc_1391

7. Propanoyl-Coa:Oxaloacetate C-Propanoyltransferase, EC 2.3.3.5, 4.1.3.31
   H2O + Oxaloacetate + Propionyl-CoA → CoA + H+ + 2-Methylcitrate  (cytosol)
   Genes: kii:KocCE7_08165

8. 2-Hydroxybutane-1,2,3-tricarboxylate hydro-lyase, EC 4.2.1.79
   2-Methylcitrate ⇌ H2O + cis-2-Methylaconitate  (cytosol)
   Genes: kod:HBK84_08150

9. 2-Hydroxybutyrate:NAD+ oxidoreductase, EC 1.1.1.27
   2-Hydroxybutyrate + NAD ⇌ NADH + H+ + 2-Oxobutyrate  (cytosol)
   Genes: krh:KRH_05010

Genes: kod:HBK84_08150, kii:KocCE7_08160, kod:HBK84_00820, mlu:Mlut_02890, lok:Loa_02491, azz:DEW08_02685, kod:HBK84_01410, kod:HBK84_01025, kod:HBK84_02445, kod:HBK84_08140, mrb:Mrub_1301, mez:Mtc_1391, kii:KocCE7_08165, kod:HBK84_00825, krh:KRH_05010

Subsystem: Propanoate metabolism